Pathway: RNA degradation - Streptomyces pratensis
KEGG pathway sfa03018
Organism: Streptomyces pratensis (Prokaryotes > Bacteria > Actinomycetota > Streptomyces)
Projected from a reference pathway through KEGG orthologs, so not all of it need apply to this organism.
Class: Genetic Information Processing > Folding, sorting and degradation

The correct processing, quality control and turnover of cellular RNA molecules are critical to many aspects in the expression of genetic information. In eukaryotes, two major pathways of mRNA decay exist and both pathways are initiated by poly(A) shortening of the mRNA. In the 5' to 3' pathway, this is followed by decapping which then permits the 5' to 3' exonucleolytic degradation of transcripts. In the 3' to 5' pathway, the exosome, a large multisubunit complex, plays a key role. The exosome exists in archaeal cells, too. In bacteria, endoribonuclease E, a key enzyme involved in RNA decay and processing, organizes a protein complex called degradosome. RNase E or R interacts with the phosphate-dependent exoribonuclease polynucleotide phosphorylase, DEAD-box helicases, and additional factors in the RNA-degrading complex.

Genes
Sfla_4280: ribonuclease, Rne/Rng family [K08300; EC 3.1.26.12]
Sfla_3802: enolase [K01689; EC 4.2.1.11]
Sfla_6168: enolase [K01689; EC 4.2.1.11]
Sfla_1613: guanosine pentaphosphate synthetase I/polyribonucleotide nucleotidyltransferase [K00962; EC 2.7.7.8]
Sfla_1543: ATP-dependent DNA helicase, RecQ family [K03654; EC 5.6.2.4]
Sfla_2611: ATP-dependent DNA helicase RecQ [K03654; EC 5.6.2.4]
Sfla_1969: transcription termination factor Rho [K03628]
Sfla_5974: transcription termination factor Rho [K03628]
Sfla_1605: RNA-metabolising metallo-beta-lactamase [K12574; EC 3.1.-.-]
Sfla_3331: chaperone protein DnaK [K04043]
Sfla_2791: chaperonin GroEL [K04077; EC 5.6.1.7]
Sfla_2462: chaperonin GroEL [K04077; EC 5.6.1.7]
Sfla_2900: Polyphosphate kinase [K00937; EC 2.7.4.1]
Sfla_1796: protein of unknown function DUF344 [K22468; EC 2.7.4.34]
Sfla_3162: polynucleotide adenylyltransferase/metal dependent phosphohydrolase [K00970; EC 2.7.7.19]
